D-Glutamine and D-glutamate metabolism in Aeromonas bestiarum
Subsystem of Aeromonas_bestiarum_S9_bc9__testmultiplegenomes_RAST_fbamodel_SEED_model (TheMEMOLab/SalmonMicrobialGenomeAtlas_SMGA), a genome-scale metabolic model of Aeromonas bestiarum. It holds 3 reactions and 3 genes.
The model file names no subsystems; reactions are grouped by the subsystem or pathway that their identifiers have in BiGG, VMH, KEGG or MetaCyc, so a group may be only a fragment of its pathway.

1. UDP-N-acetylmuramate:L-alanine ligase (ADP-forming), EC 6.3.2.8
   ATP + L-Alanine + UDP-MurNAc → ADP + Phosphate + H+ + UDP-N-acetylmuramoyl-L-alanine  (cytosol_0)
   Genes: Aeromonas_bestiarum_S9_bc9__testmultiplegenomes.RAST.CDS.4110

2. UDP-N-acetylmuramoyl-L-alanine:D-glutamate ligase(ADP-forming), EC 6.3.2.9
   ATP + D-Glutamate + UDP-N-acetylmuramoyl-L-alanine → ADP + Phosphate + H+ + UDP-N-acetylmuramoyl-L-alanyl-D-glutamate  (cytosol_0)
   Genes: Aeromonas_bestiarum_S9_bc9__testmultiplegenomes.RAST.CDS.4107

3. glutamate racemase, EC 5.1.1.3
   L-Glutamate ⇌ D-Glutamate  (cytosol_0)
   Genes: Aeromonas_bestiarum_S9_bc9__testmultiplegenomes.RAST.CDS.3555